One subsystem of 1982626.4 (emmamglass/ProbioticsAndWomensHealth), a genome-scale metabolic model of Faecalibacillus intestinalis: 12 reactions and 11 genes.
The model file names no subsystems; reactions are grouped by the subsystem or pathway that their identifiers have in BiGG, VMH, KEGG or MetaCyc, so a group may be only a fragment of its pathway.
Gene identifiers with a prefix, such as rhj:HZY79_12550, appear to be sequence matches in KEGG and can belong to other species.

- 4-(Phosphonooxy)-threonine + NAD ⇌ 2-Amino-3-oxo-4-phosphonooxybutyrate + NADH + H+ in the cytosol. NAD-dependent threonine 4-phosphate dehydrogenase (EC 1.1.1.262), encoded by rhj:HZY79_12550.
- H+ + 2-Amino-3-oxo-4-phosphonooxybutyrate → 3-Amino-2-oxopropyl phosphate + CO2 in the cytosol. rxn05116, encoded by rhj:HZY79_12550.
- 4-(Phosphonooxy)-threonine + 2-Oxoglutarate ⇌ 2-Oxo-3-hydroxy-4-phosphobutanoate + L-Glutamate in the cytosol. O-Phospho-4-hydroxy-L-threonine:2-oxoglutarate aminotransferase (EC 2.6.1.52), encoded by erm:EYR00_03505.
- Pyridoxol + O2 → Pyridoxal + H2O2 in the cytosol. Pyridoxine:oxygen oxidoreductase (deaminating) (EC 1.1.3.12, 1.4.3.5), encoded by vai:BU251_05460 or cew:EKH84_20920 or jep:BW721_10055.
- ATP + Pyridoxal ⇌ ADP + Pyridoxal phosphate + H+ in the cytosol. Rxnbwi-11.D (EC 2.7.1.35), encoded by erm:EYR00_06195.
- NADP + Pyridoxol ⇌ NADPH + H+ + Pyridoxal in the cytosol. PYRIDOXINE-4-DEHYDROGENASE-RXN (EC 1.1.1.65), encoded by aba:Acid345_2253 or srr:SerAS9_3885 or bur:Bcep18194_B2855 or eum:ECUMN_1771.
- PM + H2O + O2 → NH3 + H2O2 + Pyridoxal in the cytosol. Pyridoxamine:oxygen oxidoreductase (deaminating) (EC 1.4.3.5), encoded by vai:BU251_05460 or cew:EKH84_20920 or jep:BW721_10055.
- ATP + Pyridoxol ⇌ ADP + H+ + Pyridoxine phosphate in the cytosol. 2.7.1.35 (Plastidal) (EC 2.7.1.-), encoded by erm:EYR00_06195.
- Pyridoxine phosphate + O2 → Pyridoxal phosphate + H2O2 in the cytosol. 1.4.3.5 (Plastidal), encoded by vai:BU251_05460 or cew:EKH84_20920 or jep:BW721_10055.
- ATP + PM ⇌ ADP + H+ + Pyridoxamine phosphate in the cytosol. 2.7.1.35 (Plastidal), encoded by erm:EYR00_06195.
- Pyridoxamine phosphate + H2O + O2 → NH3 + Pyridoxal phosphate + H2O2 in the cytosol. 1.4.3.5 (Plastidal), encoded by vai:BU251_05460 or cew:EKH84_20920 or jep:BW721_10055.
- H2O + 4-(Phosphonooxy)-threonine → 4-Hydroxy-L-threonine + Phosphate in the cytosol. O-Phospho-4-hydroxy-L-threonine phospho-lyase (adding water) (EC 4.2.3.1), encoded by erm:EYR00_12965.

Subsystem: Vitamin B6 metabolism